Jcr4S04809.10 targets (part 1 of 7)
Jatropha curcas, PlantRegMap

Method: promoter scan with the factor's binding motif, no further support

Genes with the motif in their promoter (14149):
Jcr4S00001.100, Jcr4S00001.130, Jcr4S00001.140, Jcr4S00001.160, Jcr4S00001.170, Jcr4S00001.180, Jcr4S00001.190, Jcr4S00001.230, Jcr4S00001.260, Jcr4S00001.30, Jcr4S00001.50, Jcr4S00001.60, Jcr4S00001.70, Jcr4S00001.80, Jcr4S00001.90, Jcr4S00002.100, Jcr4S00002.110, Jcr4S00002.170, Jcr4S00002.200, Jcr4S00002.220, Jcr4S00002.230, Jcr4S00002.240, Jcr4S00002.260, Jcr4S00002.30, Jcr4S00002.360,
Jcr4S00002.390, Jcr4S00002.420, Jcr4S00002.450, Jcr4S00002.470, Jcr4S00002.480, Jcr4S00003.170, Jcr4S00003.20, Jcr4S00003.230, Jcr4S00003.280, Jcr4S00003.290, Jcr4S00003.30, Jcr4S00003.380, Jcr4S00003.430, Jcr4S00003.50, Jcr4S00003.70, Jcr4S00003.80, Jcr4S00004.20, Jcr4S00004.210, Jcr4S00004.230, Jcr4S00004.250, Jcr4S00004.260, Jcr4S00004.270, Jcr4S00004.300, Jcr4S00004.310, Jcr4S00004.320,
Jcr4S00004.350, Jcr4S00004.370, Jcr4S00004.380, Jcr4S00004.420, Jcr4S00004.50, Jcr4S00005.100, Jcr4S00005.110, Jcr4S00005.120, Jcr4S00005.180, Jcr4S00005.20, Jcr4S00005.230, Jcr4S00005.240, Jcr4S00005.320, Jcr4S00005.350, Jcr4S00005.40, Jcr4S00005.70, Jcr4S00005.80, Jcr4S00006.120, Jcr4S00006.160, Jcr4S00006.170, Jcr4S00006.20, Jcr4S00006.200, Jcr4S00006.240, Jcr4S00006.270, Jcr4S00006.280,
Jcr4S00006.30, Jcr4S00006.70, Jcr4S00006.80, Jcr4S00007.100, Jcr4S00007.210, Jcr4S00007.240, Jcr4S00007.250, Jcr4S00007.260, Jcr4S00007.270, Jcr4S00007.280, Jcr4S00007.290, Jcr4S00007.370, Jcr4S00007.410, Jcr4S00007.440, Jcr4S00007.60, Jcr4S00007.70, Jcr4S00007.80, Jcr4S00007.90, Jcr4S00008.140, Jcr4S00008.150, Jcr4S00008.180, Jcr4S00008.200, Jcr4S00008.270, Jcr4S00008.280, Jcr4S00008.350,
Jcr4S00008.370, Jcr4S00008.50, Jcr4S00008.60, Jcr4S00008.90, Jcr4S00009.10, Jcr4S00009.130, Jcr4S00009.140, Jcr4S00009.160, Jcr4S00009.170, Jcr4S00009.180, Jcr4S00009.190, Jcr4S00009.210, Jcr4S00009.220, Jcr4S00009.30, Jcr4S00009.50, Jcr4S00010.20, Jcr4S00010.30, Jcr4S00011.100, Jcr4S00011.120, Jcr4S00011.140, Jcr4S00011.190, Jcr4S00011.210, Jcr4S00011.220, Jcr4S00011.240, Jcr4S00011.40,
Jcr4S00011.70, Jcr4S00011.80, Jcr4S00011.90, Jcr4S00012.10, Jcr4S00012.120, Jcr4S00012.140, Jcr4S00012.160, Jcr4S00012.170, Jcr4S00012.180, Jcr4S00012.190, Jcr4S00012.20, Jcr4S00012.220, Jcr4S00012.40, Jcr4S00012.60, Jcr4S00013.100, Jcr4S00013.110, Jcr4S00013.170, Jcr4S00013.180, Jcr4S00013.240, Jcr4S00013.40, Jcr4S00013.70, Jcr4S00013.80, Jcr4S00014.110, Jcr4S00014.150, Jcr4S00014.160,
Jcr4S00014.170, Jcr4S00014.190, Jcr4S00014.40, Jcr4S00014.80, Jcr4S00015.40, Jcr4S00016.10, Jcr4S00016.40, Jcr4S00016.50, Jcr4S00016.60, Jcr4S00017.130, Jcr4S00017.180, Jcr4S00017.200, Jcr4S00017.240, Jcr4S00017.50, Jcr4S00017.60, Jcr4S00017.70, Jcr4S00017.90, Jcr4S00018.10, Jcr4S00018.60, Jcr4S00019.70, Jcr4S00020.10, Jcr4S00020.20, Jcr4S00020.40, Jcr4S00020.50, Jcr4S00021.110,
Jcr4S00021.130, Jcr4S00021.140, Jcr4S00021.150, Jcr4S00021.190, Jcr4S00021.20, Jcr4S00021.200, Jcr4S00021.220, Jcr4S00021.270, Jcr4S00021.310, Jcr4S00021.360, Jcr4S00021.50, Jcr4S00021.70, Jcr4S00021.90, Jcr4S00022.120, Jcr4S00022.150, Jcr4S00022.170, Jcr4S00022.250, Jcr4S00022.30, Jcr4S00022.300, Jcr4S00022.310, Jcr4S00022.50, Jcr4S00022.80, Jcr4S00023.20, Jcr4S00023.40, Jcr4S00024.100,
Jcr4S00024.160, Jcr4S00024.170, Jcr4S00024.20, Jcr4S00024.30, Jcr4S00024.40, Jcr4S00024.50, Jcr4S00024.70, Jcr4S00025.130, Jcr4S00025.140, Jcr4S00025.150, Jcr4S00025.170, Jcr4S00025.20, Jcr4S00025.200, Jcr4S00025.270, Jcr4S00025.280, Jcr4S00025.40, Jcr4S00025.50, Jcr4S00025.70, Jcr4S00025.80, Jcr4S00025.90, Jcr4S00026.20, Jcr4S00027.110, Jcr4S00027.120, Jcr4S00027.130, Jcr4S00027.180,
Jcr4S00027.200, Jcr4S00027.250, Jcr4S00027.260, Jcr4S00027.60, Jcr4S00027.70, Jcr4S00027.80, Jcr4S00027.90, Jcr4S00028.10, Jcr4S00028.140, Jcr4S00028.160, Jcr4S00028.190, Jcr4S00028.30, Jcr4S00028.70, Jcr4S00028.90, Jcr4S00029.10, Jcr4S00029.20, Jcr4S00029.40, Jcr4S00030.100, Jcr4S00030.110, Jcr4S00030.150, Jcr4S00030.190, Jcr4S00030.210, Jcr4S00030.250, Jcr4S00030.260, Jcr4S00030.300,
Jcr4S00030.80, Jcr4S00031.10, Jcr4S00031.100, Jcr4S00031.130, Jcr4S00031.140, Jcr4S00031.170, Jcr4S00031.190, Jcr4S00031.230, Jcr4S00031.70, Jcr4S00031.90, Jcr4S00032.20, Jcr4S00032.30, Jcr4S00033.100, Jcr4S00033.110, Jcr4S00033.130, Jcr4S00033.190, Jcr4S00033.220, Jcr4S00033.60, Jcr4S00034.110, Jcr4S00034.120, Jcr4S00034.130, Jcr4S00034.20, Jcr4S00034.70, Jcr4S00035.100, Jcr4S00035.110,
Jcr4S00035.120, Jcr4S00035.20, Jcr4S00035.50, Jcr4S00035.60, Jcr4S00036.100, Jcr4S00036.150, Jcr4S00036.190, Jcr4S00036.200, Jcr4S00036.250, Jcr4S00036.280, Jcr4S00037.100, Jcr4S00037.140, Jcr4S00037.150, Jcr4S00037.160, Jcr4S00037.190, Jcr4S00037.20, Jcr4S00037.200, Jcr4S00037.220, Jcr4S00037.250, Jcr4S00037.260, Jcr4S00037.270, Jcr4S00037.290, Jcr4S00037.30, Jcr4S00037.40, Jcr4S00037.50,
Jcr4S00037.80, Jcr4S00037.90, Jcr4S00038.10, Jcr4S00038.120, Jcr4S00038.160, Jcr4S00038.170, Jcr4S00038.200, Jcr4S00038.210, Jcr4S00038.30, Jcr4S00038.70, Jcr4S00039.10, Jcr4S00039.110, Jcr4S00039.120, Jcr4S00039.130, Jcr4S00039.160, Jcr4S00039.170, Jcr4S00039.20, Jcr4S00039.70, Jcr4S00039.90, Jcr4S00040.100, Jcr4S00040.120, Jcr4S00040.130, Jcr4S00040.140, Jcr4S00040.20, Jcr4S00040.30,
Jcr4S00040.50, Jcr4S00041.10, Jcr4S00042.100, Jcr4S00042.130, Jcr4S00042.140, Jcr4S00042.160, Jcr4S00042.20, Jcr4S00042.70, Jcr4S00043.110, Jcr4S00043.120, Jcr4S00043.150, Jcr4S00043.30, Jcr4S00043.80, Jcr4S00044.40, Jcr4S00044.60, Jcr4S00045.10, Jcr4S00045.100, Jcr4S00045.140, Jcr4S00045.200, Jcr4S00045.210, Jcr4S00045.230, Jcr4S00045.240, Jcr4S00045.70, Jcr4S00045.80, Jcr4S00046.120,
Jcr4S00046.130, Jcr4S00046.30, Jcr4S00046.50, Jcr4S00046.60, Jcr4S00047.140, Jcr4S00047.150, Jcr4S00047.50, Jcr4S00047.70, Jcr4S00047.80, Jcr4S00049.100, Jcr4S00049.110, Jcr4S00049.140, Jcr4S00049.150, Jcr4S00049.160, Jcr4S00049.170, Jcr4S00049.270, Jcr4S00049.280, Jcr4S00049.320, Jcr4S00049.330, Jcr4S00049.70, Jcr4S00050.100, Jcr4S00050.150, Jcr4S00050.20, Jcr4S00050.30, Jcr4S00050.70,
Jcr4S00051.150, Jcr4S00051.20, Jcr4S00051.40, Jcr4S00051.60, Jcr4S00051.80, Jcr4S00052.120, Jcr4S00052.130, Jcr4S00052.140, Jcr4S00052.160, Jcr4S00052.180, Jcr4S00052.190, Jcr4S00052.30, Jcr4S00052.40, Jcr4S00052.60, Jcr4S00052.70, Jcr4S00052.80, Jcr4S00053.100, Jcr4S00053.130, Jcr4S00053.150, Jcr4S00053.160, Jcr4S00053.290, Jcr4S00053.300, Jcr4S00053.310, Jcr4S00053.60, Jcr4S00054.10,
Jcr4S00055.80, Jcr4S00055.90, Jcr4S00056.10, Jcr4S00056.120, Jcr4S00056.130, Jcr4S00056.30, Jcr4S00056.40, Jcr4S00056.50, Jcr4S00056.90, Jcr4S00057.100, Jcr4S00057.140, Jcr4S00057.150, Jcr4S00057.160, Jcr4S00057.170, Jcr4S00057.190, Jcr4S00057.200, Jcr4S00057.210, Jcr4S00057.220, Jcr4S00057.240, Jcr4S00057.280, Jcr4S00057.290, Jcr4S00057.300, Jcr4S00057.310, Jcr4S00057.340, Jcr4S00057.80,
Jcr4S00057.90, Jcr4S00058.10, Jcr4S00058.20, Jcr4S00058.60, Jcr4S00058.70, Jcr4S00059.110, Jcr4S00059.120, Jcr4S00059.140, Jcr4S00059.150, Jcr4S00059.160, Jcr4S00059.170, Jcr4S00059.260, Jcr4S00059.30, Jcr4S00059.70, Jcr4S00059.80, Jcr4S00059.90, Jcr4S00060.100, Jcr4S00060.110, Jcr4S00060.80, Jcr4S00061.150, Jcr4S00061.170, Jcr4S00061.180, Jcr4S00061.20, Jcr4S00061.30, Jcr4S00062.110,
Jcr4S00062.120, Jcr4S00062.130, Jcr4S00062.160, Jcr4S00062.170, Jcr4S00062.180, Jcr4S00062.20, Jcr4S00062.50, Jcr4S00062.70, Jcr4S00063.10, Jcr4S00063.120, Jcr4S00063.20, Jcr4S00063.220, Jcr4S00063.50, Jcr4S00063.90, Jcr4S00064.110, Jcr4S00064.130, Jcr4S00064.60, Jcr4S00064.70, Jcr4S00065.100, Jcr4S00065.170, Jcr4S00065.180, Jcr4S00065.190, Jcr4S00065.20, Jcr4S00065.220, Jcr4S00065.230,
Jcr4S00065.30, Jcr4S00065.60, Jcr4S00065.70, Jcr4S00065.90, Jcr4S00066.100, Jcr4S00066.110, Jcr4S00066.120, Jcr4S00066.130, Jcr4S00066.170, Jcr4S00066.190, Jcr4S00066.210, Jcr4S00066.220, Jcr4S00066.290, Jcr4S00066.300, Jcr4S00066.310, Jcr4S00066.90, Jcr4S00067.20, Jcr4S00067.200, Jcr4S00067.210, Jcr4S00067.30, Jcr4S00067.70, Jcr4S00068.10, Jcr4S00068.40, Jcr4S00070.10, Jcr4S00070.100,
Jcr4S00070.110, Jcr4S00070.120, Jcr4S00070.20, Jcr4S00070.60, Jcr4S00070.80, Jcr4S00071.100, Jcr4S00071.110, Jcr4S00071.130, Jcr4S00071.140, Jcr4S00071.160, Jcr4S00071.190, Jcr4S00071.220, Jcr4S00071.50, Jcr4S00071.80, Jcr4S00072.20, Jcr4S00072.30, Jcr4S00072.40, Jcr4S00072.50, Jcr4S00072.60, Jcr4S00073.110, Jcr4S00073.130, Jcr4S00073.170, Jcr4S00073.20, Jcr4S00073.40, Jcr4S00074.140,
Jcr4S00074.150, Jcr4S00074.180, Jcr4S00074.190, Jcr4S00074.70, Jcr4S00074.80, Jcr4S00075.10, Jcr4S00075.140, Jcr4S00075.20, Jcr4S00075.80, Jcr4S00077.10, Jcr4S00077.110, Jcr4S00077.120, Jcr4S00077.150, Jcr4S00077.210, Jcr4S00077.40, Jcr4S00077.60, Jcr4S00077.90, Jcr4S00079.130, Jcr4S00079.30, Jcr4S00079.40, Jcr4S00079.50, Jcr4S00079.80, Jcr4S00080.100, Jcr4S00080.130, Jcr4S00080.140,
Jcr4S00080.30, Jcr4S00080.50, Jcr4S00080.90, Jcr4S00081.20, Jcr4S00081.40, Jcr4S00081.50, Jcr4S00081.70, Jcr4S00082.40, Jcr4S00083.10, Jcr4S00083.130, Jcr4S00083.160, Jcr4S00083.20, Jcr4S00083.60, Jcr4S00084.10, Jcr4S00084.140, Jcr4S00084.150, Jcr4S00084.190, Jcr4S00084.20, Jcr4S00084.50, Jcr4S00084.90, Jcr4S00085.10, Jcr4S00085.30, Jcr4S00085.50, Jcr4S00086.110, Jcr4S00086.30,
Jcr4S00086.50, Jcr4S00086.60, Jcr4S00086.70, Jcr4S00086.80, Jcr4S00087.130, Jcr4S00087.20, Jcr4S00087.200, Jcr4S00087.210, Jcr4S00087.40, Jcr4S00087.60, Jcr4S00089.110, Jcr4S00089.120, Jcr4S00089.160, Jcr4S00089.170, Jcr4S00089.20, Jcr4S00089.30, Jcr4S00089.70, Jcr4S00089.90, Jcr4S00090.110, Jcr4S00090.130, Jcr4S00090.20, Jcr4S00090.30, Jcr4S00090.40, Jcr4S00091.140, Jcr4S00091.170,
Jcr4S00091.190, Jcr4S00091.20, Jcr4S00091.200, Jcr4S00091.30, Jcr4S00091.60, Jcr4S00091.90, Jcr4S00092.100, Jcr4S00092.120, Jcr4S00092.130, Jcr4S00092.140, Jcr4S00092.150, Jcr4S00092.160, Jcr4S00092.170, Jcr4S00092.20, Jcr4S00092.30, Jcr4S00092.60, Jcr4S00093.120, Jcr4S00093.130, Jcr4S00093.140, Jcr4S00093.150, Jcr4S00093.180, Jcr4S00093.20, Jcr4S00094.100, Jcr4S00094.110, Jcr4S00094.130,
Jcr4S00094.140, Jcr4S00094.150, Jcr4S00094.170, Jcr4S00094.180, Jcr4S00094.190, Jcr4S00094.210, Jcr4S00094.60, Jcr4S00094.70, Jcr4S00094.80, Jcr4S00095.10, Jcr4S00095.40, Jcr4S00095.50, Jcr4S00095.70, Jcr4S00095.80, Jcr4S00095.90, Jcr4S00096.110, Jcr4S00096.190, Jcr4S00096.210, Jcr4S00096.40, Jcr4S00096.50, Jcr4S00096.80, Jcr4S00097.100, Jcr4S00097.110, Jcr4S00097.20, Jcr4S00097.30,
Jcr4S00097.40, Jcr4S00097.60, Jcr4S00098.100, Jcr4S00098.220, Jcr4S00098.230, Jcr4S00098.280, Jcr4S00098.40, Jcr4S00098.50, Jcr4S00098.80, Jcr4S00100.10, Jcr4S00100.140, Jcr4S00100.160, Jcr4S00100.190, Jcr4S00100.210, Jcr4S00101.130, Jcr4S00101.20, Jcr4S00101.30, Jcr4S00101.40, Jcr4S00101.50, Jcr4S00102.100, Jcr4S00102.80, Jcr4S00102.90, Jcr4S00103.10, Jcr4S00103.120, Jcr4S00103.20,
Jcr4S00103.30, Jcr4S00103.60, Jcr4S00103.70, Jcr4S00103.80, Jcr4S00103.90, Jcr4S00105.100, Jcr4S00105.130, Jcr4S00105.180, Jcr4S00105.190, Jcr4S00106.10, Jcr4S00106.130, Jcr4S00106.140, Jcr4S00106.20, Jcr4S00106.40, Jcr4S00106.50, Jcr4S00106.60, Jcr4S00106.90, Jcr4S00107.10, Jcr4S00107.30, Jcr4S00108.170, Jcr4S00108.180, Jcr4S00108.200, Jcr4S00108.220, Jcr4S00108.240, Jcr4S00108.40,
Jcr4S00108.50, Jcr4S00108.80, Jcr4S00109.20, Jcr4S00109.90, Jcr4S00110.110, Jcr4S00110.90, Jcr4S00111.10, Jcr4S00111.70, Jcr4S00111.90, Jcr4S00112.10, Jcr4S00112.100, Jcr4S00112.110, Jcr4S00112.120, Jcr4S00112.130, Jcr4S00112.170, Jcr4S00112.40, Jcr4S00112.80, Jcr4S00113.110, Jcr4S00113.140, Jcr4S00113.180, Jcr4S00113.20, Jcr4S00113.40, Jcr4S00113.50, Jcr4S00113.60, Jcr4S00113.80,
Jcr4S00114.10, Jcr4S00114.120, Jcr4S00114.130, Jcr4S00114.160, Jcr4S00114.20, Jcr4S00114.50, Jcr4S00115.180, Jcr4S00115.30, Jcr4S00115.40, Jcr4S00115.60, Jcr4S00115.70, Jcr4S00115.80, Jcr4S00117.140, Jcr4S00117.160, Jcr4S00117.180, Jcr4S00117.210, Jcr4S00117.50, Jcr4S00118.100, Jcr4S00118.130, Jcr4S00118.140, Jcr4S00118.150, Jcr4S00118.60, Jcr4S00118.80, Jcr4S00119.10, Jcr4S00119.20,
Jcr4S00119.30, Jcr4S00120.10, Jcr4S00120.20, Jcr4S00120.60, Jcr4S00121.10, Jcr4S00121.100, Jcr4S00121.110, Jcr4S00121.120, Jcr4S00121.130, Jcr4S00121.140, Jcr4S00121.160, Jcr4S00121.50, Jcr4S00121.60, Jcr4S00121.70, Jcr4S00122.150, Jcr4S00122.180, Jcr4S00122.30, Jcr4S00122.40, Jcr4S00122.50, Jcr4S00122.60, Jcr4S00122.70, Jcr4S00123.10, Jcr4S00125.10, Jcr4S00125.100, Jcr4S00125.120,
Jcr4S00125.130, Jcr4S00125.140, Jcr4S00125.150, Jcr4S00125.30, Jcr4S00125.80, Jcr4S00126.10, Jcr4S00126.100, Jcr4S00126.120, Jcr4S00126.130, Jcr4S00126.140, Jcr4S00126.180, Jcr4S00126.190, Jcr4S00126.200, Jcr4S00126.40, Jcr4S00126.70, Jcr4S00128.100, Jcr4S00128.130, Jcr4S00128.40, Jcr4S00128.70, Jcr4S00129.110, Jcr4S00129.40, Jcr4S00129.80, Jcr4S00131.100, Jcr4S00131.140, Jcr4S00131.180,
Jcr4S00131.190, Jcr4S00131.20, Jcr4S00131.200, Jcr4S00131.220, Jcr4S00131.30, Jcr4S00131.40, Jcr4S00131.50, Jcr4S00131.70, Jcr4S00131.80, Jcr4S00131.90, Jcr4S00132.110, Jcr4S00132.160, Jcr4S00132.170, Jcr4S00132.190, Jcr4S00132.20, Jcr4S00132.200, Jcr4S00132.230, Jcr4S00132.70, Jcr4S00133.10, Jcr4S00134.60, Jcr4S00134.80, Jcr4S00135.10, Jcr4S00135.110, Jcr4S00135.160, Jcr4S00135.170,
Jcr4S00135.190, Jcr4S00135.30, Jcr4S00135.40, Jcr4S00135.60, Jcr4S00135.90, Jcr4S00136.100, Jcr4S00136.110, Jcr4S00136.120, Jcr4S00136.20, Jcr4S00136.30, Jcr4S00136.40, Jcr4S00136.70, Jcr4S00137.140, Jcr4S00137.150, Jcr4S00137.170, Jcr4S00137.20, Jcr4S00137.30, Jcr4S00137.40, Jcr4S00137.60, Jcr4S00138.10, Jcr4S00138.100, Jcr4S00138.110, Jcr4S00138.130, Jcr4S00138.40, Jcr4S00138.50,
Jcr4S00138.80, Jcr4S00138.90, Jcr4S00139.160, Jcr4S00139.180, Jcr4S00139.190, Jcr4S00139.20, Jcr4S00139.70, Jcr4S00140.30, Jcr4S00141.120, Jcr4S00141.130, Jcr4S00141.30, Jcr4S00141.60, Jcr4S00143.10, Jcr4S00143.20, Jcr4S00144.30, Jcr4S00145.20, Jcr4S00146.110, Jcr4S00146.130, Jcr4S00146.180, Jcr4S00146.20, Jcr4S00146.40, Jcr4S00146.60, Jcr4S00147.20, Jcr4S00147.40, Jcr4S00147.70,
Jcr4S00148.10, Jcr4S00148.60, Jcr4S00148.90, Jcr4S00149.110, Jcr4S00150.110, Jcr4S00150.140, Jcr4S00150.150, Jcr4S00150.160, Jcr4S00150.170, Jcr4S00150.210, Jcr4S00150.220, Jcr4S00150.230, Jcr4S00150.30, Jcr4S00151.10, Jcr4S00151.100, Jcr4S00151.120, Jcr4S00151.30, Jcr4S00151.50, Jcr4S00151.90, Jcr4S00152.10, Jcr4S00152.60, Jcr4S00152.70, Jcr4S00153.100, Jcr4S00153.70, Jcr4S00153.80,
Jcr4S00154.10, Jcr4S00154.100, Jcr4S00154.40, Jcr4S00154.50, Jcr4S00154.80, Jcr4S00155.70, Jcr4S00156.60, Jcr4S00156.90, Jcr4S00157.70, Jcr4S00158.100, Jcr4S00158.110, Jcr4S00158.150, Jcr4S00158.170, Jcr4S00158.180, Jcr4S00158.200, Jcr4S00158.270, Jcr4S00158.40, Jcr4S00158.50, Jcr4S00158.60, Jcr4S00158.70, Jcr4S00159.10, Jcr4S00159.50, Jcr4S00159.80, Jcr4S00160.120, Jcr4S00160.20,
Jcr4S00160.30, Jcr4S00161.110, Jcr4S00161.120, Jcr4S00161.150, Jcr4S00161.160, Jcr4S00161.20, Jcr4S00161.30, Jcr4S00161.50, Jcr4S00161.60, Jcr4S00161.70, Jcr4S00161.80, Jcr4S00161.90, Jcr4S00162.30, Jcr4S00162.70, Jcr4S00163.20, Jcr4S00164.80, Jcr4S00166.110, Jcr4S00166.160, Jcr4S00166.30, Jcr4S00166.40, Jcr4S00166.60, Jcr4S00167.10, Jcr4S00167.120, Jcr4S00167.140, Jcr4S00167.150,
Jcr4S00167.160, Jcr4S00167.170, Jcr4S00167.20, Jcr4S00167.40, Jcr4S00167.50, Jcr4S00167.70, Jcr4S00168.100, Jcr4S00168.110, Jcr4S00168.130, Jcr4S00168.140, Jcr4S00168.170, Jcr4S00168.180, Jcr4S00168.190, Jcr4S00168.200, Jcr4S00168.50, Jcr4S00168.90, Jcr4S00169.10, Jcr4S00169.140, Jcr4S00169.20, Jcr4S00169.30, Jcr4S00169.60, Jcr4S00170.110, Jcr4S00170.120, Jcr4S00170.180, Jcr4S00170.210,
Jcr4S00170.60, Jcr4S00170.80, Jcr4S00171.110, Jcr4S00171.120, Jcr4S00171.150, Jcr4S00171.20, Jcr4S00171.30, Jcr4S00171.40, Jcr4S00171.60, Jcr4S00171.70, Jcr4S00172.100, Jcr4S00172.140, Jcr4S00172.20, Jcr4S00172.60, Jcr4S00172.70, Jcr4S00173.30, Jcr4S00173.80, Jcr4S00173.90, Jcr4S00174.100, Jcr4S00174.30, Jcr4S00174.80, Jcr4S00174.90, Jcr4S00175.60, Jcr4S00175.80, Jcr4S00175.90,
Jcr4S00177.110, Jcr4S00177.120, Jcr4S00177.130, Jcr4S00177.20, Jcr4S00177.210, Jcr4S00177.50, Jcr4S00177.80, Jcr4S00177.90, Jcr4S00178.20, Jcr4S00179.60, Jcr4S00179.70, Jcr4S00181.20, Jcr4S00182.100, Jcr4S00182.130, Jcr4S00182.30, Jcr4S00182.60, Jcr4S00182.90, Jcr4S00184.100, Jcr4S00184.110, Jcr4S00184.120, Jcr4S00184.130, Jcr4S00184.150, Jcr4S00184.160, Jcr4S00184.170, Jcr4S00184.180,
Jcr4S00184.30, Jcr4S00185.20, Jcr4S00185.30, Jcr4S00185.40, Jcr4S00185.60, Jcr4S00186.10, Jcr4S00186.20, Jcr4S00186.30, Jcr4S00186.50, Jcr4S00187.30, Jcr4S00187.50, Jcr4S00187.60, Jcr4S00188.10, Jcr4S00188.20, Jcr4S00188.40, Jcr4S00189.20, Jcr4S00190.100, Jcr4S00190.110, Jcr4S00190.120, Jcr4S00190.130, Jcr4S00190.140, Jcr4S00190.40, Jcr4S00190.50, Jcr4S00191.110, Jcr4S00191.120,
Jcr4S00191.20, Jcr4S00191.30, Jcr4S00191.40, Jcr4S00191.50, Jcr4S00191.70, Jcr4S00191.80, Jcr4S00192.100, Jcr4S00192.110, Jcr4S00192.20, Jcr4S00192.30, Jcr4S00192.50, Jcr4S00192.60, Jcr4S00192.70, Jcr4S00192.80, Jcr4S00193.110, Jcr4S00193.20, Jcr4S00194.20, Jcr4S00197.100, Jcr4S00197.110, Jcr4S00197.140, Jcr4S00197.160, Jcr4S00197.30, Jcr4S00197.50, Jcr4S00197.80, Jcr4S00198.10,
Jcr4S00198.130, Jcr4S00198.40, Jcr4S00198.70, Jcr4S00198.90, Jcr4S00199.10, Jcr4S00199.20, Jcr4S00199.30, Jcr4S00199.40, Jcr4S00199.60, Jcr4S00200.10, Jcr4S00200.40, Jcr4S00200.60, Jcr4S00200.90, Jcr4S00201.20, Jcr4S00202.100, Jcr4S00202.120, Jcr4S00202.140, Jcr4S00202.170, Jcr4S00202.180, Jcr4S00202.190, Jcr4S00202.210, Jcr4S00202.40, Jcr4S00202.80, Jcr4S00203.30, Jcr4S00204.20,
Jcr4S00205.140, Jcr4S00205.170, Jcr4S00205.20, Jcr4S00205.40, Jcr4S00205.50, Jcr4S00205.60, Jcr4S00205.90, Jcr4S00206.10, Jcr4S00206.30, Jcr4S00206.40, Jcr4S00206.70, Jcr4S00207.50, Jcr4S00208.10, Jcr4S00208.140, Jcr4S00208.150, Jcr4S00208.190, Jcr4S00208.220, Jcr4S00208.240, Jcr4S00208.260, Jcr4S00208.290, Jcr4S00208.30, Jcr4S00208.40, Jcr4S00208.50, Jcr4S00209.110, Jcr4S00209.140,
Jcr4S00209.30, Jcr4S00209.60, Jcr4S00209.70, Jcr4S00210.10, Jcr4S00210.30, Jcr4S00210.40, Jcr4S00210.70, Jcr4S00211.100, Jcr4S00211.50, Jcr4S00211.60, Jcr4S00211.70, Jcr4S00211.90, Jcr4S00213.10, Jcr4S00213.110, Jcr4S00213.130, Jcr4S00213.30, Jcr4S00213.40, Jcr4S00215.110, Jcr4S00215.130, Jcr4S00215.140, Jcr4S00215.20, Jcr4S00215.40, Jcr4S00215.50, Jcr4S00215.60, Jcr4S00216.30,
Jcr4S00216.90, Jcr4S00217.30, Jcr4S00217.50, Jcr4S00217.80, Jcr4S00218.110, Jcr4S00218.130, Jcr4S00218.140, Jcr4S00218.50, Jcr4S00218.90, Jcr4S00219.110, Jcr4S00219.20, Jcr4S00219.30, Jcr4S00219.50, Jcr4S00219.60, Jcr4S00220.50, Jcr4S00221.110, Jcr4S00221.130, Jcr4S00221.30, Jcr4S00221.70, Jcr4S00221.80, Jcr4S00221.90, Jcr4S00223.10, Jcr4S00223.100, Jcr4S00223.20, Jcr4S00223.40,
Jcr4S00223.50, Jcr4S00223.60, Jcr4S00223.70, Jcr4S00224.30, Jcr4S00224.50, Jcr4S00224.70, Jcr4S00225.100, Jcr4S00225.30, Jcr4S00225.70, Jcr4S00225.90, Jcr4S00226.10, Jcr4S00226.170, Jcr4S00226.50, Jcr4S00226.60, Jcr4S00226.80, Jcr4S00226.90, Jcr4S00227.100, Jcr4S00227.120, Jcr4S00228.100, Jcr4S00228.140, Jcr4S00228.20, Jcr4S00228.70, Jcr4S00229.10, Jcr4S00229.100, Jcr4S00229.110,
Jcr4S00229.120, Jcr4S00229.20, Jcr4S00229.40, Jcr4S00229.80, Jcr4S00229.90, Jcr4S00230.10, Jcr4S00230.100, Jcr4S00230.50, Jcr4S00230.60, Jcr4S00230.70, Jcr4S00230.80, Jcr4S00231.80, Jcr4S00232.100, Jcr4S00232.110, Jcr4S00232.120, Jcr4S00232.140, Jcr4S00232.150, Jcr4S00232.180, Jcr4S00232.20, Jcr4S00232.60, Jcr4S00232.80, Jcr4S00233.10, Jcr4S00233.100, Jcr4S00233.120, Jcr4S00233.150,
Jcr4S00233.180, Jcr4S00233.60, Jcr4S00234.120, Jcr4S00234.140, Jcr4S00234.150, Jcr4S00234.80, Jcr4S00235.110, Jcr4S00235.120, Jcr4S00235.40, Jcr4S00235.70, Jcr4S00235.90, Jcr4S00236.40, Jcr4S00236.50, Jcr4S00236.60, Jcr4S00236.80, Jcr4S00237.10, Jcr4S00238.100, Jcr4S00238.110, Jcr4S00238.130, Jcr4S00238.50, Jcr4S00238.70, Jcr4S00239.10, Jcr4S00239.110, Jcr4S00239.20, Jcr4S00239.30,
Jcr4S00239.40, Jcr4S00239.70, Jcr4S00239.90, Jcr4S00240.100, Jcr4S00240.150, Jcr4S00240.180, Jcr4S00240.20, Jcr4S00240.200, Jcr4S00240.210, Jcr4S00240.220, Jcr4S00240.260, Jcr4S00240.270, Jcr4S00240.30, Jcr4S00240.300, Jcr4S00241.100, Jcr4S00241.110, Jcr4S00241.120, Jcr4S00241.140, Jcr4S00241.30, Jcr4S00241.90, Jcr4S00242.50, Jcr4S00242.60, Jcr4S00242.80, Jcr4S00243.10, Jcr4S00243.40,
Jcr4S00243.60, Jcr4S00243.70, Jcr4S00244.10, Jcr4S00244.100, Jcr4S00244.50, Jcr4S00244.70, Jcr4S00244.80, Jcr4S00244.90, Jcr4S00246.10, Jcr4S00246.30, Jcr4S00247.10, Jcr4S00247.130, Jcr4S00247.20, Jcr4S00247.50, Jcr4S00249.120, Jcr4S00249.20, Jcr4S00249.70, Jcr4S00249.80, Jcr4S00249.90, Jcr4S00252.80, Jcr4S00253.120, Jcr4S00253.130, Jcr4S00253.40, Jcr4S00253.70, Jcr4S00253.90,
Jcr4S00254.20, Jcr4S00254.50, Jcr4S00254.70, Jcr4S00255.10, Jcr4S00255.20, Jcr4S00255.30, Jcr4S00255.50, Jcr4S00256.110, Jcr4S00256.150, Jcr4S00256.160, Jcr4S00256.50, Jcr4S00256.60, Jcr4S00256.80, Jcr4S00256.90, Jcr4S00257.10, Jcr4S00257.20, Jcr4S00259.100, Jcr4S00259.120, Jcr4S00259.130, Jcr4S00259.50, Jcr4S00259.70, Jcr4S00260.110, Jcr4S00260.120, Jcr4S00260.30, Jcr4S00260.50,
Jcr4S00260.70, Jcr4S00260.80, Jcr4S00260.90, Jcr4S00261.20, Jcr4S00261.40, Jcr4S00262.20, Jcr4S00262.70, Jcr4S00262.90, Jcr4S00263.50, Jcr4S00265.20, Jcr4S00265.30, Jcr4S00265.50, Jcr4S00265.60, Jcr4S00265.70, Jcr4S00265.80, Jcr4S00266.100, Jcr4S00266.110, Jcr4S00266.120, Jcr4S00266.140, Jcr4S00266.150, Jcr4S00266.30, Jcr4S00267.20, Jcr4S00267.30, Jcr4S00268.20, Jcr4S00268.40,
Jcr4S00269.10, Jcr4S00269.190, Jcr4S00269.50, Jcr4S00269.70, Jcr4S00269.80, Jcr4S00270.20, Jcr4S00271.110, Jcr4S00271.20, Jcr4S00271.40, Jcr4S00271.80, Jcr4S00272.10, Jcr4S00273.150, Jcr4S00273.190, Jcr4S00273.200, Jcr4S00273.40, Jcr4S00273.50, Jcr4S00273.70, Jcr4S00273.90, Jcr4S00274.40, Jcr4S00275.20, Jcr4S00275.30, Jcr4S00275.80, Jcr4S00275.90, Jcr4S00277.40, Jcr4S00277.50,
Jcr4S00277.70, Jcr4S00279.120, Jcr4S00279.30, Jcr4S00279.40, Jcr4S00279.50, Jcr4S00279.70, Jcr4S00282.10, Jcr4S00282.130, Jcr4S00282.20, Jcr4S00282.40, Jcr4S00283.10, Jcr4S00283.100, Jcr4S00283.20, Jcr4S00283.30, Jcr4S00283.40, Jcr4S00283.70, Jcr4S00284.100, Jcr4S00284.120, Jcr4S00284.20, Jcr4S00284.40, Jcr4S00284.70, Jcr4S00284.90, Jcr4S00285.10, Jcr4S00285.120, Jcr4S00285.20,
Jcr4S00285.40, Jcr4S00285.50, Jcr4S00286.70, Jcr4S00287.110, Jcr4S00287.20, Jcr4S00287.40, Jcr4S00288.10, Jcr4S00288.40, Jcr4S00288.60, Jcr4S00288.70, Jcr4S00288.90, Jcr4S00290.120, Jcr4S00290.40, Jcr4S00290.50, Jcr4S00290.80, Jcr4S00290.90, Jcr4S00291.120, Jcr4S00291.130, Jcr4S00291.30, Jcr4S00291.40, Jcr4S00291.70, Jcr4S00292.20, Jcr4S00292.30, Jcr4S00292.40, Jcr4S00292.80,
Jcr4S00293.110, Jcr4S00293.20, Jcr4S00293.30, Jcr4S00293.40, Jcr4S00293.80, Jcr4S00294.20, Jcr4S00294.40, Jcr4S00294.60, Jcr4S00295.100, Jcr4S00295.130, Jcr4S00295.150, Jcr4S00295.40, Jcr4S00295.60, Jcr4S00295.80, Jcr4S00296.100, Jcr4S00296.160, Jcr4S00296.200, Jcr4S00296.60, Jcr4S00297.70, Jcr4S00298.20, Jcr4S00298.70, Jcr4S00299.10, Jcr4S00299.50, Jcr4S00299.80, Jcr4S00300.120,
Jcr4S00300.130, Jcr4S00300.140, Jcr4S00300.20, Jcr4S00300.50, Jcr4S00300.90, Jcr4S00301.10, Jcr4S00301.20, Jcr4S00302.100, Jcr4S00302.20, Jcr4S00302.30, Jcr4S00302.50, Jcr4S00302.70, Jcr4S00302.90, Jcr4S00304.10, Jcr4S00304.100, Jcr4S00304.120, Jcr4S00304.20, Jcr4S00304.50, Jcr4S00305.10, Jcr4S00305.20, Jcr4S00306.10, Jcr4S00306.120, Jcr4S00306.30, Jcr4S00306.50, Jcr4S00306.90,
Jcr4S00307.110, Jcr4S00307.20, Jcr4S00307.30, Jcr4S00307.40, Jcr4S00307.50, Jcr4S00307.60, Jcr4S00307.70, Jcr4S00307.80, Jcr4S00310.30, Jcr4S00312.100, Jcr4S00312.120, Jcr4S00312.140, Jcr4S00312.160, Jcr4S00312.70, Jcr4S00312.80, Jcr4S00313.120, Jcr4S00313.20, Jcr4S00313.30, Jcr4S00313.40, Jcr4S00313.50, Jcr4S00314.60, Jcr4S00314.70, Jcr4S00314.80, Jcr4S00314.90, Jcr4S00315.10,
Jcr4S00316.30, Jcr4S00317.60, Jcr4S00318.70, Jcr4S00318.80, Jcr4S00319.30, Jcr4S00319.40, Jcr4S00320.10, Jcr4S00320.160, Jcr4S00320.20, Jcr4S00320.70, Jcr4S00321.120, Jcr4S00321.130, Jcr4S00321.40, Jcr4S00321.60, Jcr4S00322.20, Jcr4S00323.10, Jcr4S00323.20, Jcr4S00324.10, Jcr4S00324.20, Jcr4S00324.30, Jcr4S00324.60, Jcr4S00326.100, Jcr4S00326.110, Jcr4S00326.40, Jcr4S00326.60,
Jcr4S00326.80, Jcr4S00327.10, Jcr4S00327.120, Jcr4S00327.30, Jcr4S00327.50, Jcr4S00327.60, Jcr4S00327.70, Jcr4S00327.80, Jcr4S00328.10, Jcr4S00328.130, Jcr4S00328.140, Jcr4S00328.160, Jcr4S00328.70, Jcr4S00329.10, Jcr4S00329.110, Jcr4S00329.90, Jcr4S00330.20, Jcr4S00331.10, Jcr4S00331.50, Jcr4S00332.20, Jcr4S00332.40, Jcr4S00332.50, Jcr4S00332.60, Jcr4S00332.80, Jcr4S00333.10,
Jcr4S00333.40, Jcr4S00333.60, Jcr4S00333.70, Jcr4S00333.90, Jcr4S00334.10, Jcr4S00334.100, Jcr4S00334.60, Jcr4S00334.80, Jcr4S00334.90, Jcr4S00335.10, Jcr4S00335.130, Jcr4S00335.170, Jcr4S00335.180, Jcr4S00335.20, Jcr4S00335.30, Jcr4S00335.50, Jcr4S00335.90, Jcr4S00337.10, Jcr4S00339.30, Jcr4S00339.40, Jcr4S00339.50, Jcr4S00340.110, Jcr4S00340.120, Jcr4S00340.130, Jcr4S00340.20,
Jcr4S00340.40, Jcr4S00342.10, Jcr4S00343.100, Jcr4S00343.20, Jcr4S00343.50, Jcr4S00343.80, Jcr4S00343.90, Jcr4S00344.10, Jcr4S00344.20, Jcr4S00344.30, Jcr4S00344.40, Jcr4S00344.60, Jcr4S00345.10, Jcr4S00345.100, Jcr4S00345.110, Jcr4S00345.140, Jcr4S00345.150, Jcr4S00345.30, Jcr4S00345.50, Jcr4S00345.70, Jcr4S00345.80, Jcr4S00345.90, Jcr4S00346.10, Jcr4S00346.30, Jcr4S00346.40,
Jcr4S00348.100, Jcr4S00348.20, Jcr4S00348.40, Jcr4S00348.90, Jcr4S00349.110, Jcr4S00349.120, Jcr4S00349.20, Jcr4S00349.30, Jcr4S00349.60, Jcr4S00349.70, Jcr4S00349.80, Jcr4S00349.90, Jcr4S00350.30, Jcr4S00350.50, Jcr4S00351.20, Jcr4S00351.30, Jcr4S00351.40, Jcr4S00351.50, Jcr4S00351.70, Jcr4S00351.80, Jcr4S00351.90, Jcr4S00352.120, Jcr4S00352.160, Jcr4S00352.170, Jcr4S00352.30,
Jcr4S00352.60, Jcr4S00352.90, Jcr4S00353.10, Jcr4S00353.20, Jcr4S00353.30, Jcr4S00354.10, Jcr4S00355.60, Jcr4S00355.80, Jcr4S00356.10, Jcr4S00356.110, Jcr4S00356.140, Jcr4S00356.30, Jcr4S00356.70, Jcr4S00356.90, Jcr4S00357.100, Jcr4S00357.30, Jcr4S00357.60, Jcr4S00357.70, Jcr4S00357.90, Jcr4S00358.10, Jcr4S00358.110, Jcr4S00358.30, Jcr4S00358.40, Jcr4S00358.60, Jcr4S00358.70,
Jcr4S00358.80, Jcr4S00359.100, Jcr4S00359.120, Jcr4S00359.20, Jcr4S00359.70, Jcr4S00360.10, Jcr4S00360.120, Jcr4S00360.130, Jcr4S00360.20, Jcr4S00360.30, Jcr4S00360.40, Jcr4S00360.60, Jcr4S00361.110, Jcr4S00361.150, Jcr4S00361.20, Jcr4S00361.30, Jcr4S00361.60, Jcr4S00361.70, Jcr4S00361.90, Jcr4S00363.100, Jcr4S00363.110, Jcr4S00363.130, Jcr4S00363.220, Jcr4S00363.230, Jcr4S00363.50,
Jcr4S00363.60, Jcr4S00364.60, Jcr4S00364.70, Jcr4S00364.80, Jcr4S00365.10, Jcr4S00365.30, Jcr4S00365.50, Jcr4S00366.10, Jcr4S00366.100, Jcr4S00366.60, Jcr4S00366.90, Jcr4S00367.10, Jcr4S00367.100, Jcr4S00367.30, Jcr4S00367.50, Jcr4S00368.20, Jcr4S00368.30, Jcr4S00369.20, Jcr4S00370.10, Jcr4S00370.30, Jcr4S00370.40, Jcr4S00371.10, Jcr4S00371.30, Jcr4S00373.30, Jcr4S00373.40,
Jcr4S00374.100, Jcr4S00374.50, Jcr4S00375.10, Jcr4S00375.100, Jcr4S00375.110, Jcr4S00375.30, Jcr4S00375.70, Jcr4S00376.40, Jcr4S00376.80, Jcr4S00377.110, Jcr4S00377.20, Jcr4S00377.30, Jcr4S00377.40, Jcr4S00377.90, Jcr4S00378.60, Jcr4S00378.80, Jcr4S00378.90, Jcr4S00379.110, Jcr4S00379.20, Jcr4S00379.30, Jcr4S00379.40, Jcr4S00379.50, Jcr4S00379.60, Jcr4S00379.90, Jcr4S00380.40,
Jcr4S00380.60, Jcr4S00381.40, Jcr4S00381.60, Jcr4S00382.10, Jcr4S00382.20, Jcr4S00382.30, Jcr4S00383.30, Jcr4S00384.100, Jcr4S00384.120, Jcr4S00384.20, Jcr4S00384.50, Jcr4S00384.90, Jcr4S00385.10, Jcr4S00385.120, Jcr4S00385.130, Jcr4S00385.140, Jcr4S00385.160, Jcr4S00385.180, Jcr4S00385.190, Jcr4S00385.200, Jcr4S00385.30, Jcr4S00385.40, Jcr4S00385.60, Jcr4S00386.40, Jcr4S00386.50,
Jcr4S00386.80, Jcr4S00387.100, Jcr4S00387.180, Jcr4S00387.190, Jcr4S00387.210, Jcr4S00387.30, Jcr4S00387.40, Jcr4S00388.10, Jcr4S00388.100, Jcr4S00388.120, Jcr4S00388.160, Jcr4S00388.20, Jcr4S00388.50, Jcr4S00388.60, Jcr4S00388.70, Jcr4S00388.80, Jcr4S00388.90, Jcr4S00389.10, Jcr4S00390.30, Jcr4S00391.10, Jcr4S00391.20, Jcr4S00391.60, Jcr4S00391.70, Jcr4S00391.80, Jcr4S00392.20,
Jcr4S00392.40, Jcr4S00394.20, Jcr4S00394.30, Jcr4S00394.40, Jcr4S00395.110, Jcr4S00395.120, Jcr4S00395.20, Jcr4S00395.40, Jcr4S00396.40, Jcr4S00397.60, Jcr4S00397.90, Jcr4S00398.100, Jcr4S00398.130, Jcr4S00398.20, Jcr4S00398.90, Jcr4S00399.40, Jcr4S00400.20, Jcr4S00401.100, Jcr4S00401.80, Jcr4S00401.90, Jcr4S00402.10, Jcr4S00402.30, Jcr4S00402.40, Jcr4S00402.80, Jcr4S00404.30,
Jcr4S00404.60, Jcr4S00404.70, Jcr4S00404.80, Jcr4S00405.100, Jcr4S00405.80, Jcr4S00406.20, Jcr4S00406.50, Jcr4S00406.80, Jcr4S00406.90, Jcr4S00408.10, Jcr4S00408.100, Jcr4S00408.20, Jcr4S00408.80, Jcr4S00409.100, Jcr4S00409.150, Jcr4S00409.20, Jcr4S00409.60, Jcr4S00410.20, Jcr4S00410.50, Jcr4S00410.60, Jcr4S00410.70, Jcr4S00412.10, Jcr4S00412.100, Jcr4S00412.20, Jcr4S00412.30,
Jcr4S00412.40, Jcr4S00412.70, Jcr4S00412.80, Jcr4S00414.20, Jcr4S00414.30, Jcr4S00414.40, Jcr4S00414.60, Jcr4S00415.20, Jcr4S00415.40, Jcr4S00415.50, Jcr4S00416.30, Jcr4S00416.90, Jcr4S00420.20, Jcr4S00420.50, Jcr4S00420.70, Jcr4S00421.50, Jcr4S00421.70, Jcr4S00423.20, Jcr4S00424.110, Jcr4S00424.30, Jcr4S00424.40, Jcr4S00424.70, Jcr4S00424.80, Jcr4S00425.100, Jcr4S00425.120,
Jcr4S00425.130, Jcr4S00425.140, Jcr4S00425.160, Jcr4S00425.180, Jcr4S00425.30, Jcr4S00425.50, Jcr4S00427.10, Jcr4S00428.70, Jcr4S00429.30, Jcr4S00429.50, Jcr4S00429.60, Jcr4S00431.120, Jcr4S00431.40, Jcr4S00431.60, Jcr4S00431.90, Jcr4S00432.10, Jcr4S00432.30, Jcr4S00432.50, Jcr4S00432.80, Jcr4S00432.90, Jcr4S00433.120, Jcr4S00433.160, Jcr4S00433.30, Jcr4S00433.40, Jcr4S00433.50,
Jcr4S00433.70, Jcr4S00434.10, Jcr4S00434.40, Jcr4S00434.50, Jcr4S00435.10, Jcr4S00435.100, Jcr4S00435.130, Jcr4S00435.30, Jcr4S00435.40, Jcr4S00436.30, Jcr4S00436.40, Jcr4S00438.10, Jcr4S00439.10, Jcr4S00439.20, Jcr4S00440.10, Jcr4S00440.20, Jcr4S00441.100, Jcr4S00441.80, Jcr4S00441.90, Jcr4S00444.10, Jcr4S00444.30, Jcr4S00445.100, Jcr4S00445.30, Jcr4S00445.50, Jcr4S00445.90,
Jcr4S00446.10, Jcr4S00446.100, Jcr4S00446.110, Jcr4S00446.20, Jcr4S00446.30, Jcr4S00446.40, Jcr4S00446.50, Jcr4S00446.80, Jcr4S00446.90, Jcr4S00447.10, Jcr4S00447.50, Jcr4S00447.70, Jcr4S00448.20, Jcr4S00449.40, Jcr4S00449.80, Jcr4S00450.20, Jcr4S00452.50, Jcr4S00452.70, Jcr4S00453.20, Jcr4S00453.30, Jcr4S00453.50, Jcr4S00453.70, Jcr4S00455.10, Jcr4S00455.60, Jcr4S00456.110,
Jcr4S00456.120, Jcr4S00456.130, Jcr4S00456.140, Jcr4S00456.150, Jcr4S00456.160, Jcr4S00456.20, Jcr4S00456.30, Jcr4S00456.80, Jcr4S00457.40, Jcr4S00458.10, Jcr4S00458.100, Jcr4S00458.130, Jcr4S00458.40, Jcr4S00458.60, Jcr4S00458.80, Jcr4S00458.90, Jcr4S00459.40, Jcr4S00459.50, Jcr4S00459.60, Jcr4S00460.100, Jcr4S00460.40, Jcr4S00460.60, Jcr4S00460.80, Jcr4S00461.30, Jcr4S00462.30,
Jcr4S00463.10, Jcr4S00463.20, Jcr4S00463.50, Jcr4S00463.60, Jcr4S00463.80, Jcr4S00464.100, Jcr4S00464.110, Jcr4S00464.40, Jcr4S00464.70, Jcr4S00465.20, Jcr4S00466.100, Jcr4S00466.20, Jcr4S00466.50, Jcr4S00467.110, Jcr4S00467.130, Jcr4S00467.20, Jcr4S00467.60, Jcr4S00467.80, Jcr4S00467.90, Jcr4S00468.80, Jcr4S00468.90, Jcr4S00469.20, Jcr4S00469.40, Jcr4S00470.60, Jcr4S00470.70,
Jcr4S00470.80, Jcr4S00472.10, Jcr4S00472.140, Jcr4S00472.30, Jcr4S00472.40, Jcr4S00472.60, Jcr4S00474.30, Jcr4S00475.10, Jcr4S00476.10, Jcr4S00476.20, Jcr4S00478.110, Jcr4S00478.40, Jcr4S00478.50, Jcr4S00479.10, Jcr4S00479.20, Jcr4S00480.20, Jcr4S00480.40, Jcr4S00480.50, Jcr4S00480.60, Jcr4S00480.70, Jcr4S00481.10, Jcr4S00481.20, Jcr4S00481.30, Jcr4S00481.50, Jcr4S00481.70
